EMBL GEMs Elizabethkingia anophelis NUHP1: Carbohydrates and related molecules
Organism: Elizabethkingia anophelis NUHP1
3 reactions and 1 gene.
The model file names no subsystems; reactions are grouped by the subsystem or pathway that their identifiers have in BiGG, VMH, KEGG or MetaCyc, so a group may be only a fragment of its pathway.

reaction | equation | compartment | EC | gene rule | PMID
Arabinose reductase | L-Arabinose + H+ + NADPH <-> NADP+ + L Arabinitol | cytosol | 1.1.1.2, 1.1.1.21 | WP_024564481.1 | -
FORAMD | H2O + Formamide -> Formate + Ammonium | cytosol | 3.5.1.49 | - | -
Methyl cis aconitase | 2-Methylcitrate <-> Methylisocitrate | cytosol | - | - | -